Pathway: DNA replication - Spirochaeta africana
KEGG pathway sfc03030
Organism: Spirochaeta africana (Prokaryotes > Bacteria > Spirochaetota > Spirochaeta)
The steps and any description are KEGG's general ones. This genome's genes are matched to them by orthology.
Class: Genetic Information Processing > Replication and repair

A complex network of interacting proteins and enzymes is required for DNA replication. Generally, DNA replication follows a multistep enzymatic pathway. At the DNA replication fork, a DNA helicase (DnaB or MCM complex) precedes the DNA synthetic machinery and unwinds the duplex parental DNA in cooperation with the SSB or RPA. On the leading strand, replication occurs continuously in a 5 to 3 direction, whereas on the lagging strand, DNA replication occurs discontinuously by synthesis and joining of short Okazaki fragments. In prokaryotes, the leading strand replication apparatus consists of a DNA polymerase (pol III core), a sliding clamp (beta), and a clamp loader (gamma delta complex). The DNA primase (DnaG) is needed to form RNA primers. Normally, during replication of the lagging-strand DNA template, an RNA primer is removed either by an RNase H or by the 5 to 3 exonuclease activity of DNA pol I, and the DNA ligase joins the Okazaki fragments. In eukaryotes, three DNA polymerases (alpha, delta, and epsilon) have been identified. DNA primase forms a permanent complex with DNA polymerase alpha. PCNA and RFC function as a clamp and a clamp loader. FEN 1 and RNase H1 remove the RNA from the Okazaki fragments and DNA ligase I joins the DNA.

Genes:
Spiaf_0831: exonuclease, DNA polymerase III, epsilon subunit family [K02342; EC 2.7.7.7]
Spiaf_2225: DNA-directed DNA polymerase III PolC [K02337; EC 2.7.7.7]
Spiaf_0590: hypothetical protein [K02343; EC 2.7.7.7]
Spiaf_2862: DNA polymerase III, subunit gamma/tau [K02343; EC 2.7.7.7]
Spiaf_2663: DNA polymerase III, delta subunit [K02340; EC 2.7.7.7]
Spiaf_0002: DNA polymerase III, beta subunit [K02338; EC 2.7.7.7]
Spiaf_1994: replicative DNA helicase [K02314; EC 5.6.2.3]
Spiaf_1500: DNA primase, catalytic core [K02316; EC 2.7.7.101]
Spiaf_1587: single stranded DNA-binding protein [K03111]
Spiaf_1998: single stranded DNA-binding protein [K03111]
Spiaf_2552: single stranded DNA-binding protein [K03111]
Spiaf_0581: ribonuclease HI [K03469; EC 3.1.26.4]
Spiaf_1206: ribonuclease HII [K03470; EC 3.1.26.4]
Spiaf_2716: DNA polymerase I [K02335; EC 2.7.7.7]
Spiaf_2216: DNA ligase, NAD-dependent [K01972; EC 6.5.1.2]
